Cobalamine/B12 biosynthesis in Atribacter laminatus RT761

Genome GCF_015775515.1 (Other_Bacteria); 16 of 24 orthologous groups present.

- CobF, Precorrin-2 methylase (COG2243; EC 2.1.1.130): RT761_RS10225 (WP_218111321.1, 232 aa)
- CobJ, Precorrin-3B methylase (COG1010; EC 2.1.1.131): RT761_RS10230 (WP_218111322.1, 566 aa)
- CobM, Precorrin-4 methylase (COG2875; EC 2.1.1.133;EC 2.1.1.271): RT761_RS10235 (WP_218111323.1, 253 aa)
- CobL, Precorrin-6B methylase 1 (COG2241; EC 2.1.1.132): RT761_RS10240 (WP_218111324.1, 397 aa)
- CobL, Precorrin-6B methylase 2 (COG2242; EC 2.1.1.132): RT761_RS10240 (WP_218111324.1, 397 aa)
- CobH, Precorrin-8X methylmutase CbiC/CobH (COG2082; EC 5.4.99.61): RT761_RS10250 (WP_218111326.1, 207 aa)
- CobB, Cobyrinic acid a,c-diamide synthase (COG1797; EC 6.3.5.9;EC6.3.5.11): RT761_RS10255 (WP_218111327.1, 461 aa)
- BtuR, ATP:corrinoid adenosyltransferase (COG2109; EC 2.5.1.17): RT761_RS12615 (WP_218111776.1, 175 aa)
- CobQ, Cobyric acid synthase (COG1492; EC 6.3.5.10): RT761_RS04800 (WP_218112939.1, 497 aa)
- CbiB, Cobalamin biosynthesis protein CobD/CbiB (COG1270; EC 6.3.1.10): RT761_RS03955 (WP_218112786.1, 320 aa)
- CobU, Adenosyl cobinamide kinase/adenosyl cobinamide phosphate guanylyltransferase (COG2087; EC 2.7.7.62;EC 2.7.1.156): RT761_RS03975 (WP_218112790.1, 181 aa)
- CobS, Cobalamin synthase CobS (adenosylcobinamide-GDP ribazoletransferase) (COG0368; EC 2.7.8.26): RT761_RS03970 (WP_218112789.1, 253 aa)
- CbiK, Cobalamin biosynthesis protein CbiK, Co2+ chelatase (COG4822; EC 4.99.1.3): RT761_RS10220 (WP_218111320.1, 297 aa)
- CbiG, Cobalt-precorrin 5A hydrolase (COG2073; EC 3.7.1.12): RT761_RS10230 (WP_218111322.1, 566 aa)
- CbiD, Cobalt-precorrin-5B methyltransferase (COG1903; EC 2.1.1.195): RT761_RS10245 (WP_218111325.1, 353 aa)
- CobT, NaMN:DMB phosphoribosyltransferase (COG2038; EC 2.4.2.21): RT761_RS06310 (WP_218113224.1, 330 aa)
Not found in this genome: CysG (COG0007), CobK (COG2099), CobN (COG1429), CobT2 (COG4547), PduO (COG2096), CobY (COG2266), SirB (COG2138), CbiZ (COG1865)
